Organism: Pontixanthobacter luteolus. Proteins placed by automatic annotation (unreviewed entries).

Sub-pathway: AMP from ADP
Step 1 of 1: adenylate kinase (EC 2.7.4.3). Genes: adk (GRI43_02515, A0A6I4UZR1)
  AMP + ATP = 2 ADP [RHEA:12973]

Sub-pathway: AMP from adenine
Step 1 of 1: adenine phosphoribosyltransferase (EC 2.4.2.7). Genes: apt (GRI43_11490, A0A6I4V2L4)
  AMP + diphosphate = 5-phospho-alpha-D-ribose 1-diphosphate + adenine [RHEA:16609]

Pathway: AMP biosynthesis via salvage pathway (purine metabolism) in Pontixanthobacter luteolus.
